Valine, leucine and isoleucine degradation in Chryseolinea serpens DSM 24574
Subsystem of EMBL GEMs Chryseolinea serpens DSM 24574, a genome-scale metabolic model of Chryseolinea serpens DSM 24574. It holds 4 reactions and 3 genes.
The model file names no subsystems; reactions are grouped by the subsystem or pathway that their identifiers have in BiGG, VMH, KEGG or MetaCyc, so a group may be only a fragment of its pathway.

reaction | equation | compartment | EC | gene rule | PMID
ECOAH12: 3-hydroxyacyl-CoA dehydratase (3-hydroxyisobutyryl-CoA) (mitochondria) | H2O + 2-Methylprop-2-enoyl-CoA -> (S)-3-Hydroxyisobutyryl-CoA | cytosol | 4.2.1.17 | - | -
ECOAH9ir: 2 Methylprop 2 enoyl CoA  2 Methylbut 2 enoyl CoA | H2O + Trans-2-Methylbut-2-enoyl-CoA <-> (S)-3-Hydroxy-2-methylbutyryl-CoA | cytosol | 4.2.1.17 | WP_073133899.1 | -
HACD9: 3 hydroxyacyl CoA dehydrogenase  2 Methylacetoacetyl CoA | Nicotinamide adenine dinucleotide + (S)-3-Hydroxy-2-methylbutyryl-CoA <-> H+ + Nicotinamide adenine dinucleotide - reduced + 2-Methyl-3-acetoacetyl-CoA | cytosol | 1.1.1.35 | WP_073143097.1 | -
MACCOAT: 2-Methylacetyl-CoA thiolase | Coenzyme A + 2-Methyl-3-acetoacetyl-CoA -> Acetyl-CoA + Propanoyl-CoA | cytosol | 2.3.1.9 | WP_073143099.1 | -

Genes: WP_073133899.1, WP_073143097.1, WP_073143099.1